Organism: Cytobacillus dafuensis. Proteins placed by automatic annotation (unreviewed entries).

Sub-pathway: L-seryl-tRNA(Sec) from L-serine and tRNA(Sec)
Step 1 of 1: serine--tRNA ligase (EC 6.1.1.11). Genes: serS (FSZ17_00085, A0A5B8Z0T3)
  tRNA(Sec) + L-serine + ATP = L-seryl-tRNA(Sec) + AMP + diphosphate + H(+) [RHEA:42580]
  tRNA(Ser) + L-serine + ATP = L-seryl-tRNA(Ser) + AMP + diphosphate + H(+) [RHEA:12292]

Sub-pathway: selenocysteinyl-tRNA(Sec) from L-seryl-tRNA(Sec) (bacterial route)
Step 1 of 1: L-seryl-tRNA(Sec) selenium transferase (EC 2.9.1.1). Genes: selA (FSZ17_10805, A0A5B8Z3M5)
  L-seryl-tRNA(Sec) + selenophosphate + H(+) = L-selenocysteinyl-tRNA(Sec) + phosphate [RHEA:22728]

Pathway: selenocysteinyl-tRNA(Sec) biosynthesis (aminoacyl-trna biosynthesis) in Cytobacillus dafuensis.
